Ether lipid metabolism - Shewanella litorisediminis
KEGG pathway slit00565
Organism: Shewanella litorisediminis (Prokaryotes > Bacteria > other Gammaproteobacteria > Shewanella)
Genes are placed on KEGG's reference pathway by orthology. The organism may not use every step.
Class: Metabolism > Lipid metabolism

[Reactions]
  O-1-Alk-1-enyl-2-acyl-sn-glycero-3-phosphoethanolamine => 1-(1-Alkenyl)-sn-glycero-3-phosphoethanolamine. O-1-Alk-1-enyl-2-acyl-sn-glycero-3-phosphoethanolamine + H2O <=> 1-(1-Alkenyl)-sn-glycero-3-phosphoethanolamine + Carboxylate (R07379, EC 3.1.1.4). Catalysed by phospholipase A1/A2: JQC75_14920.
  1-Radyl-2-acyl-sn-glycero-3-phosphocholine => 1-Organyl-2-lyso-sn-glycero-3-phosphocholine. 1-Radyl-2-acyl-sn-glycero-3-phosphocholine + H2O <=> 1-Organyl-2-lyso-sn-glycero-3-phosphocholine + Carboxylate (R07387, EC 3.1.1.4). Catalysed by phospholipase A1/A2: JQC75_14920.
